RPS25: predicted functional interactions
Reactome functional interaction network. Organism: Homo sapiens.

RPS25 has a predicted functional interaction (classifier score) with ABCE1 (0.89), DDX17 (0.90), DDX3X (0.90), DHX29 (0.90), DIMT1 (0.89), DRG1 (0.89), EBNA1BP2 (0.89), EEF1A2 (0.90), EIF1 (0.93), EIF2D (0.90), EIF5A (0.94), EXOSC1 (0.89), G3BP1 (0.90), KRR1 (0.88), LAS1L (0.88), LYAR (0.93), MCTS1 (0.91), NOP56 (0.92), NPM1 (0.90), NSA2 (0.91), PWP2 (0.90), RACK1 (0.99), RPL10L (0.98), RPL22L1 (0.93), RPL26L1 (1.00), RPL36AL (0.99), RPL39L (0.96), RPL3L (0.97), RPLP0P6 (0.98), RPS26P11 (0.93), RPS27L (0.97), RPS4Y2 (0.93), SERBP1 (0.94), TRMT112 (0.91), UTP14A (0.88).